Organism: Candidatus Formimonas warabiya. Proteins placed by automatic annotation (unreviewed entries).

Sub-pathway: dimethylallyl diphosphate from (2E)-4-hydroxy-3-methylbutenyl diphosphate
Step 1 of 1: 4-hydroxy-3-methylbut-2-enyl diphosphate reductase (EC 1.17.7.4). Genes: ispH (DCMF_04310, A0A3G1KPN9)
  dimethylallyl diphosphate + 2 oxidized [2Fe-2S]-[ferredoxin] + H2O = (2E)-4-hydroxy-3-methylbut-2-enyl diphosphate + 2 reduced [2Fe-2S]-[ferredoxin] + 2 H(+) [RHEA:24825]
  isopentenyl diphosphate + 2 oxidized [2Fe-2S]-[ferredoxin] + H2O = (2E)-4-hydroxy-3-methylbut-2-enyl diphosphate + 2 reduced [2Fe-2S]-[ferredoxin] + 2 H(+) [RHEA:24488]

Pathway: dimethylallyl diphosphate biosynthesis (isoprenoid biosynthesis) in Candidatus Formimonas warabiya.
